A KEGG organism pathway
Organism: Erythrobacter mangrovi (Prokaryotes > Bacteria > Alphaproteobacteria > Erythrobacter)
Projected from a reference pathway through KEGG orthologs, so not all of it need apply to this organism.
Only part of this genome's gene assignments is listed here.

## Genes
* dnaK (HQR01_09470): molecular chaperone DnaK [K04043]
* groL (HQR01_06845): chaperonin GroEL [K04077; EC 5.6.1.7]

The pathway described above: Integrated stress response (ISR) signaling pathway - Erythrobacter mangrovi
KEGG pathway emv04156
Class: Cellular Processes > Cell growth and death
